Th17 cell differentiation - Acinonyx jubatus (cheetah)
KEGG pathway aju04659
Organism: Acinonyx jubatus (cheetah) (Eukaryotes > Animals > Mammals > Carnivora)
Derived from the reference map by orthology, which does not show that the pathway is active here.
Class: Organismal Systems > Immune system

Interactions and regulation (reference wiring, genes placed by orthology):
- Key: -> activation, -| inhibition, => induced expression, =| repressed expression, --- binding, -+- dissociation, ..> indirect effect, -/- lost interaction, ... state change.
- IL1B -> IL1R1/IL1RAP
- IL1R1/IL1RAP -> MAPK14 group (MAPK14, MAPK13, MAPK12, MAPK11); MTOR (indirect effect)
- MTOR => RORC; RORA (indirect effect)
- MAPK14 group => RORC; RORA (indirect effect)
- TGFB1 -> TGFBR1/TGFBR2
- TGFBR1/TGFBR2 -> SMAD2/SMAD3/SMAD4
- SMAD2/SMAD3/SMAD4 => RORC; RORA; IL23R/IL12RB1
- IL21 -> the complex of JAK1/JAK3 + IL21R/IL2RG
- IL6 -> the complex of JAK1/JAK2 + IL6R/IL6ST
- IL23A -> the complex of JAK2 + TYK2 + IL23R/IL12RB1
- IL21R/IL2RG -> STAT3
- STAT3 => RORC; RORA; HIF1A; IL23R/IL12RB1; IL17A; IL17F; IL21; IL22
- IL6R/IL6ST -> STAT3
- IL23R/IL12RB1 -> STAT3
- CD4 --- LCK
- LCK -> 106976677 [ZAP70]
- 106976677 [ZAP70] -> LAT
- LAT -> PLCG1
- LAT -> MAPK3/MAPK1; MAPK14 group; MAPK9/MAPK10/MAPK8 (indirect effect)
- PLCG1 -> D-myo-Inositol 1,4,5-trisphosphate; Diacylglycerol
- Diacylglycerol -> PRKCQ
- MAPK14 group -> JUN (phosphorylation)
- MAPK3/MAPK1 -> FOS (phosphorylation)
- MAPK9/MAPK10/MAPK8 -> JUN (phosphorylation)
- Calcium cation -> PPP3CB group (PPP3CB, PPP3CC, PPP3CA, PPP3R1, PPP3R2)
- PPP3CB group -> NFATC2/NFATC1/NFATC3 (dephosphorylation)
- NFATC2/NFATC1/NFATC3 => IL17A; IL17F; IL21; IL22
- the complex of HSP90AB1/HSP90AA1 + AHR/106987523 [AHR] -> IL17A; IL17F; IL21; IL22 (indirect effect)
- the complex of RORC + RORA => IL17A; IL17F; IL21; IL22
- the complex of 106966166 [CD3E] + 106966124 [CD3G] + 106966153 [CD3D] + CD247 --- 106976677 [ZAP70]
- CHUK/IKBKB/IKBKG phosphorylates NFKBIB/NFKBIA/NFKBIE
- IL4 -> the complex of JAK1/JAK3 + IL4R/IL2RG
- IL4R/IL2RG -> STAT6
- STAT6 => GATA3
- GATA3 =| RORC
- IL27/EBI3 -> the complex of IL27RA + JAK1/JAK2 + TYK2
- IFNG -> the complex of JAK1/JAK2 + IFNGR1/IFNGR2
- IL27RA -> STAT1
- STAT1 => TBX21
- IFNGR1/IFNGR2 -> STAT1
- TBX21 -| RUNX1
- RUNX1 => RORC
- SMAD2/SMAD3/SMAD4 => FOXP3
- IL2 -> the complex of JAK1/JAK3 + IL2RA/IL2RB/IL2RG
- Retinoate -> the complex of RARA + RXRA/RXRB/RXRG (indirect effect)
- the complex of RARA + RXRA/RXRB/RXRG => FOXP3
- IL2RA/IL2RB/IL2RG -> STAT5B/106972566 [STAT5A]
- STAT5B/106972566 [STAT5A] => FOXP3
- FOXP3 --- RUNX1
- FOXP3 -| RORC
- RORC => IL17A; IL17F; IL21; IL22

Genes:
- PLCG1 (106974495): 1-phosphatidylinositol 4,5-bisphosphate phosphodiesterase gamma-1 isoform X1 [K01116; EC 3.1.4.11]
- NFKB1 (106984704): nuclear factor NF-kappa-B p105 subunit [K02580]
- NFKBIB (106988322): NF-kappa-B inhibitor beta [K02581]
- HSP90AB1 (106974012): heat shock protein HSP 90-beta [K04079]
- HSP90AA1 (106975969): heat shock protein HSP 90-alpha [K04079]
- PPP3CB (106970974): serine/threonine-protein phosphatase 2B catalytic subunit beta isoform isoform X1 [K04348; EC 3.1.3.16]
- PPP3CC (106981120): serine/threonine-protein phosphatase 2B catalytic subunit gamma isoform isoform X1 [K04348; EC 3.1.3.16]
- PPP3CA (106982482): protein phosphatase 3 catalytic subunit alpha isoform X1 [K04348; EC 3.1.3.16]
- MAPK3 (106969232): mitogen-activated protein kinase 3 isoform X2 [K04371; EC 2.7.11.24]
- MAPK1 (106990008): mitogen-activated protein kinase 1 [K04371; EC 2.7.11.24]
- FOS (106974355): protein c-Fos [K04379]
- IL1R1 (106968747): interleukin 1 receptor type I [K04386]
- TGFBR2 (106984570): TGF-beta receptor type-2 isoform X1 [K04388; EC 2.7.11.30]
- MAPK9 (106969894): mitogen-activated protein kinase 9 isoform X1 [K04440; EC 2.7.11.24]
- MAPK10 (106970668): mitogen-activated protein kinase 10 isoform X3 [K04440; EC 2.7.11.24]
- MAPK8 (106989581): mitogen-activated protein kinase 8 isoform X1 [K04440; EC 2.7.11.24]
- MAPK14 (106972759): mitogen-activated protein kinase 14 isoform X1 [K04441; EC 2.7.11.24]
- MAPK13 (106972806): mitogen-activated protein kinase 13 isoform X1 [K04441; EC 2.7.11.24]
- MAPK12 (106987636): mitogen-activated protein kinase 12 isoform X1 [K04441; EC 2.7.11.24]
- MAPK11 (106987637): mitogen-activated protein kinase 11 isoform X1 [K04441; EC 2.7.11.24]
- NFATC1 (106977679): nuclear factor of activated T-cells, cytoplasmic 1 [K04446]
- JAK2 (106968145): tyrosine-protein kinase JAK2 isoform X1 [K04447; EC 2.7.10.2]
- JUN (106974986): transcription factor AP-1 [K04448]
- CHUK (106966935): inhibitor of nuclear factor kappa-B kinase subunit alpha isoform X1 [K04467; EC 2.7.11.10]
- SMAD2 (106972947): mothers against decapentaplegic homolog 2 isoform X1 [K04500]
- SMAD4 (106974966): mothers against decapentaplegic homolog 4 [K04501]
- IL1B (106976013): interleukin 1 beta [K04519]
- TGFBR1 (106972043): TGF-beta receptor type-1 isoform X3 [K04674; EC 2.7.11.30]
- IFNG (106966359): interferon gamma [K04687]
- STAT3 (106972608): signal transducer and activator of transcription 3 isoform X1 [K04692]
- IL1RAP (106968030): interleukin 1 receptor accessory protein [K04723]
- NFKBIA (106965509): NF-kappa-B inhibitor alpha [K04734]
- RELA (106971136): transcription factor p65 [K04735]
- IL6R (106987238): interleukin-6 receptor subunit alpha isoform X1 [K05055]
- IL6ST (106975253): interleukin-6 receptor subunit beta isoform X1 [K05060]
- IL12RB1 (106969152): interleukin-12 receptor subunit beta-1 isoform X1 [K05063]
- IL23R (106985193): interleukin-23 receptor [K05065]
- IL2RA (106982335): interleukin-2 receptor subunit alpha [K05068]
- IL2RB (106981084): interleukin-2 receptor subunit beta [K05069]
- IL2RG (106982399): cytokine receptor common subunit gamma isoform X1 [K05070]
- IL4R (106966182): interleukin-4 receptor subunit alpha isoform X1 [K05071]
- IL21R (106966181): interleukin-21 receptor [K05075]
- IFNGR1 (106985768): interferon gamma receptor 1 [K05132]
- IFNGR2 (106966456): interferon gamma receptor 2 [K05133]
- IL6 (106982277): interleukin 6 [K05405]
- IL23A (106986881): interleukin-23 subunit alpha [K05426]
- IL2 (106977102): interleukin-2 [K05429]
- IL4 (106970698): interleukin-4 [K05430]
- IL21 (106977093): interleukin-21 [K05434]
- IL22 (106966354): interleukin-22 [K05445]
- IL17A (106973046): interleukin 17A [K05489]
- IL17F (106973047): interleukin 17F [K05494]
- LCK (106982436): tyrosine-protein kinase Lck isoform X2 [K05856; EC 2.7.10.2]
- NFKBIE (106973954): NF-kappa-B inhibitor epsilon [K05872]
- PPP3R1 (106967692): serine/threonine-protein phosphatase 2B regulatory subunit [K06268]
- PPP3R2 (106972076): serine/threonine-protein phosphatase 2B regulatory subunit [K06268]
- 106966153: T-cell surface glycoprotein CD3 delta chain [K06450]
- 106966166: T-cell surface glycoprotein CD3 epsilon chain [K06451]
- 106966124: T-cell surface glycoprotein CD3 gamma chain [K06452]
- CD247 (106966220): T-cell surface glycoprotein CD3 zeta chain isoform X1 [K06453]
- CD4 (106965350): T-cell surface glycoprotein CD4 isoform X2 [K06454]
- 106976069: HLA class II histocompatibility antigen, DP alpha 1 chain [K06752]
- 106976089: HLA class II histocompatibility antigen, DP beta 1 chain [K06752]
- 106976119: HLA class II histocompatibility antigen, DO alpha chain [K06752]
- 106976121: HLA class II histocompatibility antigen, DM alpha chain [K06752]
- 106976122: HLA class II histocompatibility antigen, DM beta chain isoform X1 [K06752]
- 106976130: HLA class II histocompatibility antigen, DO beta chain-like isoform X3 [K06752]
- 106976131: DLA class II histocompatibility antigen, DR-1 beta chain [K06752]
- 106988373: DLA class II histocompatibility antigen, DR-1 beta chain [K06752]
- 106988545: DLA class II histocompatibility antigen, DR-1 beta chain [K06752]
- 106989224: HLA class II histocompatibility antigen, DR alpha chain [K06752]
- 113598914: HLA class II histocompatibility antigen, DR alpha chain-like [K06752]
- 113598915: HLA class II histocompatibility antigen, DR alpha chain-like [K06752]
- MTOR (106984907): serine/threonine-protein kinase mTOR isoform X2 [K07203; EC 2.7.11.1]
- IKBKB (106990012): inhibitor of nuclear factor kappa-B kinase subunit beta isoform X1 [K07209; EC 2.7.11.10]
- IKBKG (106988817): inhibitor of nuclear factor kappa-B kinase subunit gamma [K07210]
- 106976677: tyrosine-protein kinase ZAP-70 isoform X1 [K07360; EC 2.7.10.2]
- LAT (106966176): linker for activation of T-cells family member 1 isoform X1 [K07362]
- HIF1A (106971299): hypoxia-inducible factor 1 alpha [K08268]
- RUNX1 (106966472): runt-related transcription factor 1 [K08367]
- RXRA (106988254): retinoic acid receptor RXR-alpha isoform X1 [K08524]
- RXRB (106976118): retinoic acid receptor RXR-beta isoform X1 [K08525]
- RXRG (106965571): retinoic acid receptor RXR-gamma isoform X1 [K08526]
- RARA (106980526): retinoic acid receptor alpha isoform X3 [K08527]
- RORA (106973774): nuclear receptor ROR-alpha isoform X2 [K08532]
- RORC (106979433): nuclear receptor ROR-gamma [K08534]
- AHR (106984140): aryl hydrocarbon receptor [K09093]
- 106987523: aryl hydrocarbon receptor-like [K09093]
- FOXP3 (106989015): forkhead box P3 [K10163]
- TBX21 (106980478): T-box protein 21 [K10166]
- JAK1 (106983739): tyrosine-protein kinase JAK1 [K11217; EC 2.7.10.2]
- JAK3 (106969157): tyrosine-protein kinase JAK3 [K11218; EC 2.7.10.2]
- TYK2 (106980310): non-receptor tyrosine-protein kinase TYK2 [K11219; EC 2.7.10.2]
- STAT1 (106979712): signal transducer and activator of transcription 1 [K11220]
- 106972566: signal transducer and activator of transcription 5A isoform X1 [K11223]
- STAT5B (106972565): signal transducer and activator of transcription 5B isoform X1 [K11224]
- STAT6 (106975851): signal transducer and activator of transcription 6 [K11225]
- TGFB1 (106987682): transforming growth factor beta-1 [K13375]
- NFATC2 (106980384): nuclear factor of activated T-cells, cytoplasmic 2 [K17332]
- NFATC3 (106971949): nuclear factor of activated T-cells, cytoplasmic 3 [K17333]
- GATA3 (106981316): GATA-binding protein 3 [K17895]
- PRKCQ (106982347): protein kinase C theta type isoform X2 [K18052; EC 2.7.11.13]
- IL27RA (106985762): LOW QUALITY PROTEIN: interleukin-27 receptor subunit alpha [K19598]
- IL27 (106966164): interleukin-27 subunit alpha isoform X2 [K22629]
- SMAD3 (106980367): mothers against decapentaplegic homolog 3 [K23605]
- EBI3 (106975498): interleukin 27 subunit beta [K24476]
